A KEGG organism pathway
Organism: Natronoglycomyces albus (Prokaryotes > Bacteria > Actinomycetota > Natronoglycomyces)
Derived from the reference map by orthology, which does not show that the pathway is active here.

[Genes]
- mfd (JQS30_12480): transcription-repair coupling factor [K03723; EC 5.6.2.4]
- uvrA (JQS30_06820): excinuclease ABC subunit UvrA [K03701]
- uvrB (JQS30_08880): excinuclease ABC subunit UvrB [K03702]
- uvrC (JQS30_08550): excinuclease ABC subunit UvrC [K03703]
- JQS30_03815: ATP-dependent DNA helicase UvrD2 [K03657; EC 5.6.2.4]
- JQS30_12365: ATP-dependent helicase [K03657; EC 5.6.2.4]
- pcrA (JQS30_13375): DNA helicase PcrA [K03657; EC 5.6.2.4]
- polA (JQS30_08900): DNA polymerase I [K02335; EC 2.7.7.7]
- ligA (JQS30_06505): NAD-dependent DNA ligase LigA [K01972; EC 6.5.1.2]
- JQS30_16475: DEAD/DEAH box helicase [K10843; EC 5.6.2.4]

Name of this pathway: Nucleotide excision repair - Natronoglycomyces albus
KEGG pathway nav03420
Class: Genetic Information Processing > Replication and repair
